Organism: Arabidopsis thaliana
Source: AraCyc 15.0
This pathway was predicted computationally in this organism.

Reaction steps:
1. coniferyl alcohol + acetyl-CoA => coniferyl acetate + coenzyme A (EC 2.3.1.224)
   enzyme: alcohol O-acetyltransferase, encoded by AT5G16410.1, AT1G78990.1, AT1G31490.1, AT1G32910.1; evidence: computational
2. coniferyl acetate + NADPH => isoeugenol + acetate + NADP+ (EC 1.1.1.319)
   enzyme: ATCG00730.1, encoded by ATCG00730.1; evidence: computational
3. coniferyl acetate + NADPH => eugenol + acetate + NADP+ (EC 1.1.1.318)
   enzyme: eugenol synthase, encoded by AT1G75300.1, AT1G19540.1, AT1G75280.1, AT4G39230.1, AT1G75290.2; evidence: computational
   follows step 1

Genes (10): AT5G16410, AT1G78990, AT1G31490, AT1G32910, petD, AT1G75300, AT1G19540, AT1G75280, AT4G39230, AT1G75290

This is the pathway eugenol and isoeugenol biosynthesis

Identifier: PWY-5859
Pathway class: Cinnamate Biosynthesis
Linked pathways: coniferyl alcohol -> phenylpropanoid biosynthesis
Evidence: computational

Summary:
Supporting evidence for this pathway in Arabidopsis thaliana col: Enzyme(s) that catalyzes one or more of the key reactions in this pathway were predicted in Arabidopsis thaliana col. 

Summary from MetaCyc:

Eugenol and isoeugenol are scent volatiles of the phenylpropene type emitted by plants as attractants and in defense response. The phenylpropenes have a phenyl ring with a propenyl side chain derived from coumaryl, coniferyl and sinapyl alcohol, which are precursors of the phenylpropanoid biosynthesis [PMID 17912370]. 

Eugenol has been in the forefront of the spice trade since ancient times, the food-preserving and analgesic properties of eugenol-rich clove has led to discoveries of new nations and trade routes. The characteristic scent of basil (Ocimum basilicum) plant is due to the volatile eugenol, produced by the enzyme eugenol synthase [PMID 17912370]. The antimicrobial properties of neutrophils are shown to be inhibited by eugenol [PMID 18215676].

Different plants emit them in combinations of varying amounts which imparts the distinctive aromas of flowers, in Clarkia breweri the flowers emit an equal mixture of eugenol and isoeugenol giving them strong scents [PMID 18208524] and in Petunia x hybrida the flowers emit more isoeugenol and smaller amounts of eugenol that imparts an odor similar to freshly cut herbs. The emission of these scent volatiles follows an diurnal rhythm in Petunia x hybrida reaching its maximal emission output around midnight [PMID 17241449].
